Streptomycin biosynthesis - Christiangramia salexigens
KEGG pathway grl00521
Organism: Christiangramia salexigens (Prokaryotes > Bacteria > Bacteroidota > Christiangramia)
Projected from a reference pathway through KEGG orthologs, so not all of it need apply to this organism.
Class: Metabolism > Biosynthesis of other secondary metabolites

[dTDP-L-Rha biosynthesis, Glc-1P => dTDP-L-Rha (module M00793, complete in this genome)]
(1) D-Glucose 1-phosphate => dTDP-glucose. dTTP + D-Glucose 1-phosphate <=> Diphosphate + dTDP-glucose (R02328, EC 2.7.7.24). Catalysed by glucose-1-phosphate thymidylyltransferase: LPB144_02055, LPB144_08470, LPB144_10650.
(2) dTDP-glucose => dTDP-4-oxo-6-deoxy-D-glucose. dTDP-glucose <=> dTDP-4-oxo-6-deoxy-D-glucose + H2O (R06513, EC 4.2.1.46). Catalysed by dTDP-glucose 4,6-dehydratase: LPB144_02050, LPB144_08475, LPB144_10530.
(3) dTDP-4-oxo-6-deoxy-D-glucose <=> dTDP-4-dehydro-beta-L-rhamnose (R06514, EC 5.1.3.13). Catalysed by dTDP-4-dehydrorhamnose 3,5-epimerase: LPB144_10520.
(4) dTDP-4-dehydro-beta-L-rhamnose => dTDP-L-rhamnose. dTDP-L-rhamnose + NADP+ <=> dTDP-4-dehydro-beta-L-rhamnose + NADPH + H+ (R02777, EC 1.1.1.133). Catalysed by dTDP-4-dehydrorhamnose reductase: LPB144_10525.

[Further reactions]
D-Glucose 1-phosphate <=> D-Glucose 6-phosphate (R08639, EC 5.4.2.2). Catalysed by phosphoglucomutase: LPB144_04580.

[Modules complete in this genome]
dTDP-L-Rha biosynthesis, Glc-1P => dTDP-L-Rha (M00793)
